D-glucarate degradation in Bradyrhizobium hipponense

Class: Carbohydrate acid metabolism. Proteins placed by automatic annotation (unreviewed entries).

Sub-pathway: 2,5-dioxopentanoate from D-glucarate
Step 1 of 2: glucarate dehydratase (EC 4.2.1.40). Genes: gudD (FXV83_19125, A0A5S4YKN4)
  D-glucarate = 5-dehydro-4-deoxy-D-glucarate + H2O [RHEA:14573]
Step 2 of 2: 5-dehydro-4-deoxyglucarate dehydratase (EC 4.2.1.41). Genes: kdgD (FXV83_19120, A0A5S4YWI1)
  5-dehydro-4-deoxy-D-glucarate + H(+) = 2,5-dioxopentanoate + CO2 + H2O [RHEA:24608]
